Organism: Chenopodium quinoa
Source: MapMan bin assignment (MapMan store resource 546)

Genes assigned to this bin (2):
- aur62012486-ra
- aur62014709-ra

MapMan bin: Photosynthesis > photophosphorylation > chlororespiration > NADH dehydrogenase-like (NDH) complex > assembly and maintenance > assembly factor (CRR9)
Identifier: 1.1.8.1.6.10
Parent bin: Photosynthesis > photophosphorylation > chlororespiration > NADH dehydrogenase-like (NDH) complex > assembly and maintenance
